Organism: Brachypodium distachyon
Source: MapMan bin assignment (PLAZA 5.0)

Genes assigned to this bin (1):
- LOC100821663 (4-coumarate--CoA ligase-like 9)

MapMan bin: Cell wall organisation > sporopollenin > biosynthesis > acyl-CoA synthetase (ACS5)
Identifier: 21.8.1.3
Parent bin: Cell wall organisation > sporopollenin > biosynthesis
